D-ribose degradation in Amylolactobacillus amylophilus DSM 20533 = JCM 1125

Class: Carbohydrate metabolism. Proteins placed by automatic annotation (unreviewed entries).

Sub-pathway: D-ribose 5-phosphate from beta-D-ribopyranose
Step 2 of 2: ribokinase (EC 2.7.1.15). Genes: rbsK (FD40_GL000083, A0A0R1YM48)
  D-ribose + ATP = D-ribose 5-phosphate + ADP + H(+) [RHEA:13697]

Not placed at a step:
Other members. Genes: rbsK (LA20533_04675, A0A1L6XCD8)
